MapMan bin: Photosynthesis > photophosphorylation > photosystem I > LHC-I complex
Species: Durio zibethinus
Database: MapMan bin assignment (PLAZA 5.0)
Identifier: 1.1.4.1
Parent bin: Photosynthesis > photophosphorylation > photosystem I
Child terms with annotated genes: Photosynthesis > photophosphorylation > photosystem I > LHC-I complex > component LHCa1 (1); Photosynthesis > photophosphorylation > photosystem I > LHC-I complex > component LHCa2 (2); Photosynthesis > photophosphorylation > photosystem I > LHC-I complex > component LHCa3 (2); Photosynthesis > photophosphorylation > photosystem I > LHC-I complex > component LHCa4 (2); Photosynthesis > photophosphorylation > photosystem I > LHC-I complex > component LHCa5 (1)

Photosynthesis > photophosphorylation > photosystem I > LHC-I complex > component LHCa1 (1):
Duzib114G0164

Photosynthesis > photophosphorylation > photosystem I > LHC-I complex > component LHCa2 (2):
Duzib248G0403, Duzib251G0563

Photosynthesis > photophosphorylation > photosystem I > LHC-I complex > component LHCa3 (2):
Duzib133G0670, Duzib138G0424

Photosynthesis > photophosphorylation > photosystem I > LHC-I complex > component LHCa4 (2):
Duzib068G0637, Duzib205G0764

Photosynthesis > photophosphorylation > photosystem I > LHC-I complex > component LHCa5 (1):
Duzib116G0776
